A KEGG organism pathway
Organism: Haliotis asinina (tropical abalone) (Eukaryotes > Animals > other Protostomes > Mollusks)
Projected from a reference pathway through KEGG orthologs, so not all of it need apply to this organism.
Only part of this genome's gene assignments is listed here.

[Reaction sequence 1]
1. Acetyl-CoA <=> Acetoacetyl-CoA. 2 Acetyl-CoA <=> CoA + Acetoacetyl-CoA (R00238, EC 2.3.1.9). Catalysed by acetyl-CoA C-acetyltransferase: 137286152, 137286965.
2. Acetoacetyl-CoA + Acetyl-CoA => (S)-3-Hydroxy-3-methylglutaryl-CoA. (S)-3-Hydroxy-3-methylglutaryl-CoA + CoA <=> Acetyl-CoA + H2O + Acetoacetyl-CoA (R01978, EC 2.3.3.10). Catalysed by hydroxymethylglutaryl-CoA synthase: 137291559.
3. (S)-3-Hydroxy-3-methylglutaryl-CoA => (R)-Mevalonate. (R)-Mevalonate + CoA + 2 NADP+ <=> (S)-3-Hydroxy-3-methylglutaryl-CoA + 2 NADPH + 2 H+ (R02082, EC 1.1.1.34). Catalysed by hydroxymethylglutaryl-CoA reductase (NADPH): 137277615.
4. (R)-Mevalonate => (R)-5-Phosphomevalonate. ATP + (R)-Mevalonate <=> ADP + (R)-5-Phosphomevalonate (R02245, EC 2.7.1.36). Catalysed by mevalonate kinase: 137293948.
5. (R)-5-Phosphomevalonate => (R)-5-Diphosphomevalonate. ATP + (R)-5-Phosphomevalonate <=> ADP + (R)-5-Diphosphomevalonate (R03245, EC 2.7.4.2). Catalysed by phosphomevalonate kinase: 137278403.
6. (R)-5-Diphosphomevalonate => Isopentenyl diphosphate. ATP + (R)-5-Diphosphomevalonate <=> ADP + Orthophosphate + Isopentenyl diphosphate + CO2 (R01121, EC 4.1.1.33). Catalysed by diphosphomevalonate decarboxylase: 137259051.
7. Isopentenyl diphosphate <=> Dimethylallyl diphosphate (R01123, EC 5.3.3.2). Catalysed by isopentenyl-diphosphate Delta-isomerase: 137256287.

[Reaction sequence 2]
1. Dimethylallyl diphosphate + Isopentenyl diphosphate => Geranyl diphosphate. Dimethylallyl diphosphate + Isopentenyl diphosphate <=> Diphosphate + Geranyl diphosphate (R01658, EC 2.5.1.1). Catalysed by farnesyl diphosphate synthase: 137261733; geranylgeranyl diphosphate synthase, type III: 137283517.
2. Geranyl diphosphate + Isopentenyl diphosphate => trans,trans-Farnesyl diphosphate. Geranyl diphosphate + Isopentenyl diphosphate <=> Diphosphate + trans,trans-Farnesyl diphosphate (R02003, EC 2.5.1.10). Catalysed by farnesyl diphosphate synthase: 137261733; geranylgeranyl diphosphate synthase, type III: 137283517.
3. trans,trans-Farnesyl diphosphate + Isopentenyl diphosphate => Geranylgeranyl diphosphate. trans,trans-Farnesyl diphosphate + Isopentenyl diphosphate <=> Diphosphate + Geranylgeranyl diphosphate (R02061, EC 2.5.1.29). Catalysed by geranylgeranyl diphosphate synthase, type III: 137283517.

[Further reactions]
- Isopentenyl phosphate => Isopentenyl diphosphate. ATP + Isopentenyl phosphate <=> ADP + Isopentenyl diphosphate (R10093, EC 2.7.4.26). Catalysed by isopentenyl phosphate kinase: 137256285.
- trans,trans-Farnesyl diphosphate => ditrans,polycis-Polyprenyl diphosphate. trans,trans-Farnesyl diphosphate + n Isopentenyl diphosphate <=> ditrans,polycis-Polyprenyl diphosphate + n Diphosphate (R05556, EC 2.5.1.87). Catalysed by ditrans,polycis-polyprenyl diphosphate synthase: 137287484; dehydrodolichyl diphosphate syntase complex subunit NUS1: 137287512.
- trans,trans-Farnesyl diphosphate => all-trans-Decaprenyl diphosphate. trans,trans-Farnesyl diphosphate + 7 Isopentenyl diphosphate <=> all-trans-Decaprenyl diphosphate + 7 Diphosphate (R09249, EC 2.5.1.91). Catalysed by decaprenyl-diphosphate synthase subunit 1: 137297868; decaprenyl-diphosphate synthase subunit 2: 137286291.
- trans,trans-Farnesyl diphosphate => S-Farnesyl protein. trans,trans-Farnesyl diphosphate + Protein-cysteine <=> S-Farnesyl protein + Diphosphate (R09844, EC 2.5.1.58). Catalysed by protein farnesyltransferase subunit beta: 137294613; protein farnesyltransferase/geranylgeranyltransferase type-1 subunit alpha: 137265713.
- S-Farnesyl protein => Protein C-terminal S-farnesyl-L-cysteine. S-Farnesyl protein + H2O <=> Protein C-terminal S-farnesyl-L-cysteine + Peptide (R09845, EC 3.4.24.84). Catalysed by STE24 endopeptidase: 137286505; intramembrane prenyl-peptidase: 137294840.
- Protein C-terminal S-farnesyl-L-cysteine => Protein C-terminal S-farnesyl-L-cysteine methyl ester. S-Adenosyl-L-methionine + Protein C-terminal S-farnesyl-L-cysteine <=> S-Adenosyl-L-homocysteine + Protein C-terminal S-farnesyl-L-cysteine methyl ester (R04496, EC 2.1.1.100). Catalysed by protein-S-isoprenylcysteine O-methyltransferase: 137268677.

The pathway described above: Terpenoid backbone biosynthesis - Haliotis asinina (tropical abalone)
KEGG pathway hasi00900
Class: Metabolism > Metabolism of terpenoids and polyketides

[Modules complete in this genome]
- C10-C20 isoprenoid biosynthesis, non-plant eukaryotes (M00367)
- C5 isoprenoid biosynthesis, mevalonate pathway (M00095)
